Organism: Trochodendron aralioides
Source: MapMan bin assignment (PLAZA 5.0)

Genes assigned to this bin (3):
- TAR624G1019
- TAR626G0238
- TAR629G3117

MapMan bin: Chromatin organisation > post-translational histone modification > PRC1 bifunctional histone ubiquitination and methylation reader complex > core components > modification writer component RING1
Identifier: 12.3.6.1.2
Parent bin: Chromatin organisation > post-translational histone modification > PRC1 bifunctional histone ubiquitination and methylation reader complex > core components
